# Streptomycin biosynthesis - Amygdalobacter nucleatus
KEGG pathway anq00521
Organism: Amygdalobacter nucleatus (Prokaryotes > Bacteria > Clostridia > Amygdalobacter)
Projected from a reference pathway through KEGG orthologs, so not all of it need apply to this organism.
Class: Metabolism > Biosynthesis of other secondary metabolites

[Reactions]
- D-Glucose 1-phosphate <=> D-Glucose 6-phosphate (R08639, EC 5.4.2.2). Catalysed by phosphoglucomutase: PYS63_03590, PYS63_04955.
- 1D-myo-Inositol 3-phosphate => myo-Inositol. 1D-myo-Inositol 3-phosphate + H2O <=> myo-Inositol + Orthophosphate (R01187, EC 3.1.3.25). Catalysed by myo-inositol-1(or 4)-monophosphatase: PYS63_06520.
- D-Glucose => D-Glucose 6-phosphate. ATP + D-Glucose <=> ADP + D-Glucose 6-phosphate (R00299, EC 2.7.1.1). Catalysed by hexokinase: PYS63_03415.
